Organism: Physcomitrium patens
Source: MapMan bin assignment (MapMan store resource 542)

Writer component BMI1 (2):
pp3c16_3430v3.1, pp3c25_1770v3.1

Writer component RING1 (2):
pp3c16_8070v3.1 pp3c25_5150v3.1

LHP1 activity (2):
pp3c26_14490v3.1, pp3c9_6410v3.1

MapMan bin: Chromatin organisation > post-translational histone modification > PRC1 bifunctional histone ubiquitination and methylation reader complex > core components
Identifier: 12.3.4.1
Parent bin: Chromatin organisation > post-translational histone modification > PRC1 bifunctional histone ubiquitination and methylation reader complex
Child terms with annotated genes: Chromatin organisation > post-translational histone modification > PRC1 bifunctional histone ubiquitination and methylation reader complex > core components > modification writer component BMI1 (2); Chromatin organisation > post-translational histone modification > PRC1 bifunctional histone ubiquitination and methylation reader complex > core components > modification writer component RING1 (2); Chromatin organisation > post-translational histone modification > PRC1 bifunctional histone ubiquitination and methylation reader complex > core components > LHP1 modification reader activity (2)
